EMBL GEMs Acetohalobium arabaticum DSM 5501: Amino acids and related molecules
Organism: Acetohalobium arabaticum DSM 5501
12 reactions and 9 genes.
The model file names no subsystems; reactions are grouped by the subsystem or pathway that their identifiers have in BiGG, VMH, KEGG or MetaCyc, so a group may be only a fragment of its pathway.

- N2-Acetyl-L-ornithine + H2O → Acetate + L Ornithine in the cytosol. Acetylornithine deacetylase (EC 3.5.1.14, 3.5.1.16), no gene assigned.
- Carbamoyl phosphate + L Ornithine ⇌ L-Citrulline + H+ + Phosphate in the cytosol. Ornithine carbamoyltransferase (EC 2.1.3.3), encoded by WP_013278484.1.
- N2-Acetyl-L-ornithine + L-Glutamate ⇌ N-Acetyl-L-glutamate + L Ornithine in the cytosol. Ornithine transacetylase (EC 2.3.1.35), encoded by WP_013278502.1.
- L-Arginine + H2O → Urea + L Ornithine in the cytosol. Arginase (EC 3.5.3.1), encoded by WP_013277194.1.
- (R)-2,3-Dihydroxy-3-methylpentanoate → H2O + R 2 Oxo 3 methylpentanoate in the cytosol. Dihydroxy acid dehydratase  2 3 dihydroxy 3 methylpentanoate, encoded by WP_013278869.1.
- H2O + L-Isoleucine + Nicotinamide adenine dinucleotide ⇌ H+ + Nicotinamide adenine dinucleotide - reduced + Ammonium + R 2 Oxo 3 methylpentanoate in the cytosol. Isoleucine dehydrogenase (EC 1.4.1.20, 1.4.1.9), no gene assigned.
- L-Glutamine + 5-[(5-phospho-1-deoxyribulos-1-ylamino)methylideneamino]-1-(5-phosphoribosyl)imidazole-4-carboxamide → 5-Amino-1-(5-Phospho-D-ribosyl)imidazole-4-carboxamide + D-erythro-1-(Imidazol-4-yl)glycerol 3-phosphate + L-Glutamate + 2 H+ in the cytosol. Imidazole glycerol 3 phosphate synthase (EC 2.4.2.-, 4.1.3.-, 4.3.2.), encoded by WP_013278410.1.
- L-Glutamate + 3-(Imidazol-4-yl)-2-oxopropyl phosphate → 2-Oxoglutarate + H+ + L-Histidinol phosphate in the cytosol. Histidinol phosphate transaminase (EC 2.6.1.9), encoded by WP_013278000.1.
- H2O + 4-Imidazolone-5-propanoate → N-Formimidoyl-L-glutamate in the cytosol. Imidazolonepropionase (EC 3.5.2, 3.5.2.7), encoded by WP_013278884.1.
- H+ + H2O + 1-(5-Phosphoribosyl)-AMP → 1-(5-Phosphoribosyl)-5-[(5-phosphoribosylamino)methylideneamino]imidazole-4-carboxamide in the cytosol. Phosphoribosyl AMP cyclohydrolase (EC 3.5.4.19), encoded by WP_013278409.1.
- Reduced thioredoxin + L methionine R oxide → H2O + L-Methionine + Oxidized thioredoxin in the cytosol. L methionine R oxide reductase  trdrd, encoded by WP_013278211.1.
- Hydrogen peroxide + L-Methionine → H2O + L methionine R oxide in the cytosol. L methionine R oxide  H2O2, encoded by WP_013278211.1.

Genes: WP_013277194.1, WP_013278869.1, WP_013278000.1, WP_013278410.1, WP_013278884.1, WP_013278211.1, WP_013278484.1, WP_013278502.1, WP_013278409.1